Organism: Periweissella cryptocerci. Proteins placed by automatic annotation (unreviewed entries).

Sub-pathway: AMP from IMP
Step 1 of 2: adenylosuccinate synthase (EC 6.3.4.4). Genes: purA (EQG49_02140, A0A4P6YRR5)
  IMP + L-aspartate + GTP = N(6)-(1,2-dicarboxyethyl)-AMP + GDP + phosphate + 2 H(+) [RHEA:15753]
Step 2 of 2: adenylosuccinate lyase (EC 4.3.2.2). Genes: purB (EQG49_02135, A0A4P6YRT9)
  N(6)-(1,2-dicarboxyethyl)-AMP = fumarate + AMP [RHEA:16853]
  (2S)-2-[5-amino-1-(5-phospho-beta-D-ribosyl)imidazole-4-carboxamido]succinate = 5-amino-1-(5-phospho-beta-D-ribosyl)imidazole-4-carboxamide + fumarate [RHEA:23920]

Pathway: AMP biosynthesis via de novo pathway (purine metabolism) in Periweissella cryptocerci.
